# Predicted complex DYNC2I1-DYNC2I2
Organism: Homo sapiens
Complex Portal accession: CPX-11128

Components:
- DYNC2I1 (Cytoplasmic dynein 2 intermediate chain 1, UniProt Q8WVS4)
- DYNC2I2 (Cytoplasmic dynein 2 intermediate chain 2, UniProt Q96EX3)

hu.MAP: huMAP3_00297.1
Evidence: machine learning method evidence used in automatic assertion (ECO:0008004)